One subsystem of AGORA2 Cutibacterium acnes PA 21 1 L1, a genome-scale metabolic model of Cutibacterium acnes PA 21 1 L1, version 2.01: 15 reactions and 18 genes.

1. aspartate kinase, irreversible
   L-aspartate + ATP → 4-Phospho-L-aspartate + ADP  (cytosol)
   Genes: Cutibacterium_acnes_PA_21_1_L1__.RAST.CDS.2276

2. aspartate-semialdehyde dehydrogenase, EC 1.2.1.11
   L-Aspartate 4-semialdehyde + NADP+ + phosphate ⇌ 4-Phospho-L-aspartate + H+ + NADPH  (cytosol)
   Genes: Cutibacterium_acnes_PA_21_1_L1__.RAST.CDS.342

3. homoserine dehydrogenase (NADH), EC 1.1.1.3
   L-homoserine + NAD+ ⇌ L-Aspartate 4-semialdehyde + H+ + NADH  (cytosol)
   Genes: Cutibacterium_acnes_PA_21_1_L1__.RAST.CDS.1343

4. homoserine dehydrogenase (NADPH), EC 1.1.1.3
   L-homoserine + NADP+ ⇌ L-Aspartate 4-semialdehyde + H+ + NADPH  (cytosol)
   Genes: Cutibacterium_acnes_PA_21_1_L1__.RAST.CDS.1343

5. homoserine kinase, EC 2.7.1.39
   ATP + L-homoserine → ADP + H+ + O-phosphonato-L-homoserine(2-)  (cytosol)
   Genes: Cutibacterium_acnes_PA_21_1_L1__.RAST.CDS.1341

6. Threonine Synthase, EC 4.2.3.1
   H2O + O-phosphonato-L-homoserine(2-) → phosphate + L-threonine  (cytosol)
   Genes: Cutibacterium_acnes_PA_21_1_L1__.RAST.CDS.1342

7. L-threonine dehydrogenase, EC 1.1.1.103
   NAD+ + L-threonine → L-2-amino-3-oxobutanoic acid + H+ + NADH  (cytosol)
   Genes: Cutibacterium_acnes_PA_21_1_L1__.RAST.CDS.428

8. glycine C-acetyltransferase, EC 2.3.1.29
   Acetyl-CoA + Glycine ⇌ L-2-amino-3-oxobutanoic acid + CoA  (cytosol)
   Genes: Cutibacterium_acnes_PA_21_1_L1__.RAST.CDS.429

9. 3-Phospho-D-glycerateNAD+ 2-oxidoreductase, EC 1.1.1.95
   3-Phospho-D-glycerate + NAD+ ⇌ 3-phosphonatooxypyruvate(3-) + H+ + NADH  (cytosol)
   Genes: Cutibacterium_acnes_PA_21_1_L1__.RAST.CDS.402 or Cutibacterium_acnes_PA_21_1_L1__.RAST.CDS.2387 or Cutibacterium_acnes_PA_21_1_L1__.RAST.CDS.1358

10. Phosphoserine Transaminase, EC 2.6.1.52
   3-phosphonatooxypyruvate(3-) + L-glutamate → 2-Oxoglutarate + O-Phospho-L-serine  (cytosol)
   Genes: Cutibacterium_acnes_PA_21_1_L1__.RAST.CDS.516

11. Phosphoserine Phosphatase (L-Serine), EC 3.1.3.3
   H2O + O-Phospho-L-serine → phosphate + L-serine  (cytosol)
   Genes: Cutibacterium_acnes_PA_21_1_L1__.RAST.CDS.2177

12. Glycine Hydroxymethyltransferase, Reversible, EC 2.1.2.1
   L-serine + 5,6,7,8-Tetrahydrofolate ⇌ Glycine + H2O + 5,10-Methylenetetrahydrofolate  (cytosol)
   Genes: Cutibacterium_acnes_PA_21_1_L1__.RAST.CDS.391

13. glycine-cleavage complex, EC 1.4.4.2
   Glycine + H+ + Lipoylprotein → S-Aminomethyldihydrolipoylprotein + CO2  (cytosol)
   Genes: Cutibacterium_acnes_PA_21_1_L1__.RAST.CDS.802

14. glycine cleavage complex, EC 2.1.2.10
   S-Aminomethyldihydrolipoylprotein + 5,6,7,8-Tetrahydrofolate → Dihydrolipolprotein + 5,10-Methylenetetrahydrofolate + Ammonium  (cytosol)
   Genes: (Cutibacterium_acnes_PA_21_1_L1__.RAST.CDS.803 or Cutibacterium_acnes_PA_21_1_L1__.RAST.CDS.1166) and Cutibacterium_acnes_PA_21_1_L1__.RAST.CDS.804

15. glycine-cleavage complex, EC 1.8.1.4
   Dihydrolipolprotein + NAD+ → H+ + Lipoylprotein + NADH  (cytosol)
   Genes: Cutibacterium_acnes_PA_21_1_L1__.RAST.CDS.1843 or ((Cutibacterium_acnes_PA_21_1_L1__.RAST.CDS.803 or Cutibacterium_acnes_PA_21_1_L1__.RAST.CDS.1166) and Cutibacterium_acnes_PA_21_1_L1__.RAST.CDS.802) or (unknown gene and (Cutibacterium_acnes_PA_21_1_L1__.RAST.CDS.1166 or Cutibacterium_acnes_PA_21_1_L1__.RAST.CDS.803) and unknown gene)

Genes: Cutibacterium_acnes_PA_21_1_L1__.RAST.CDS.342, Cutibacterium_acnes_PA_21_1_L1__.RAST.CDS.2276, Cutibacterium_acnes_PA_21_1_L1__.RAST.CDS.802, Cutibacterium_acnes_PA_21_1_L1__.RAST.CDS.803, Cutibacterium_acnes_PA_21_1_L1__.RAST.CDS.1166, Cutibacterium_acnes_PA_21_1_L1__.RAST.CDS.804, Cutibacterium_acnes_PA_21_1_L1__.RAST.CDS.1843, Cutibacterium_acnes_PA_21_1_L1__.RAST.CDS.391, Cutibacterium_acnes_PA_21_1_L1__.RAST.CDS.429, Cutibacterium_acnes_PA_21_1_L1__.RAST.CDS.1343, Cutibacterium_acnes_PA_21_1_L1__.RAST.CDS.1341, Cutibacterium_acnes_PA_21_1_L1__.RAST.CDS.402, Cutibacterium_acnes_PA_21_1_L1__.RAST.CDS.2387, Cutibacterium_acnes_PA_21_1_L1__.RAST.CDS.1358, Cutibacterium_acnes_PA_21_1_L1__.RAST.CDS.516, Cutibacterium_acnes_PA_21_1_L1__.RAST.CDS.2177, Cutibacterium_acnes_PA_21_1_L1__.RAST.CDS.428, Cutibacterium_acnes_PA_21_1_L1__.RAST.CDS.1342

Subsystem: Glycine, serine, alanine, and threonine metabolism